A KEGG organism pathway
Organism: Streptomyces lydicus A02 (Prokaryotes > Bacteria > Actinomycetota > Streptomyces)
The steps and any description are KEGG's general ones. This genome's genes are matched to them by orthology.

## Genes
T261_2704: Decaprenyl-phosphate N-acetylglucosaminephosphotransferase [K02851; EC 2.7.8.33, 2.7.8.35]

This pathway is O-Antigen repeat unit biosynthesis - Streptomyces lydicus A02.
KEGG pathway sld00542
Class: Metabolism > Glycan biosynthesis and metabolism
